# Polyketide sugar unit biosynthesis - Amycolatopsis keratiniphila
KEGG pathway aoi00523
Organism: Amycolatopsis keratiniphila (Prokaryotes > Bacteria > Actinomycetota > Amycolatopsis)
Derived from the reference map by orthology, which does not show that the pathway is active here.
Class: Metabolism > Metabolism of terpenoids and polyketides

[dTDP-L-Rha biosynthesis, Glc-1P => dTDP-L-Rha (module M00793, complete in this genome)]
Step 1: D-Glucose 1-phosphate => dTDP-glucose. dTTP + D-Glucose 1-phosphate <=> Diphosphate + dTDP-glucose (R02328, EC 2.7.7.24). Catalysed by glucose-1-phosphate thymidylyltransferase: rfbA (AORI_0586).
Step 2: dTDP-glucose => dTDP-4-oxo-6-deoxy-D-glucose. dTDP-glucose <=> dTDP-4-oxo-6-deoxy-D-glucose + H2O (R06513, EC 4.2.1.46). Catalysed by dTDP-glucose 4,6-dehydratase: rfbB (AORI_0991), rfbB (AORI_3188).
Step 3: dTDP-4-oxo-6-deoxy-D-glucose <=> dTDP-4-dehydro-beta-L-rhamnose (R06514, EC 5.1.3.13). Catalysed by dTDP-4-dehydrorhamnose 3,5-epimerase: rfbC (AORI_0570).
Step 4: dTDP-4-dehydro-beta-L-rhamnose => dTDP-L-rhamnose. dTDP-L-rhamnose + NADP+ <=> dTDP-4-dehydro-beta-L-rhamnose + NADPH + H+ (R02777, EC 1.1.1.133). Catalysed by dTDP-4-dehydrorhamnose reductase: rfbD (AORI_0992).

[dTDP-L-megosamine biosynthesis (module M00800, partly present)]
Step 1: dTDP-4-oxo-6-deoxy-D-glucose => dTDP-3,4-dioxo-2,6-dideoxy-D-glucose. dTDP-4-oxo-6-deoxy-D-glucose <=> dTDP-3,4-dioxo-2,6-dideoxy-D-glucose + H2O (R05518, EC 4.2.1.159). Catalysed by dTDP-4-dehydro-6-deoxy-alpha-D-glucopyranose 2,3-dehydratase: AORI_1498.
Step 2: dTDP-3,4-dioxo-2,6-dideoxy-D-glucose => dTDP-3-amino-2,3,6-trideoxy-4-keto-D-glucose. dTDP-3,4-dioxo-2,6-dideoxy-D-glucose + L-Glutamate <=> dTDP-3-amino-2,3,6-trideoxy-4-keto-D-glucose + 2-Oxoglutarate (R06631, EC 2.6.1.-). Catalysed by dTDP-3-amino-2,3,6-trideoxy-4-keto-D-glucose/dTDP-3-amino-3,4,6-trideoxy-alpha-D-glucose/dTDP-2,6-dideoxy-D-kanosamine transaminase: AORI_1500.
Step 3: dTDP-3-amino-2,3,6-trideoxy-4-keto-D-glucose => dTDP-3-N,N-dimethylamino-2,3,6-trideoxy-4-keto-D-glucose. Reaction R11045. No gene is listed for this step.
Step 4: dTDP-3-N,N-dimethylamino-2,3,6-trideoxy-4-keto-D-glucose <=> dTDP-3-N,N-dimethylamino-4-oxo-2,3,6-trideoxy-L-allose (R11046, EC 5.1.3.-). Catalysed by 5-epimerase: rfbC (AORI_1501).
Step 5: dTDP-3-N,N-dimethylamino-4-oxo-2,3,6-trideoxy-L-allose => dTDP-L-megosamine. Reaction R11047. No gene is listed for this step.

[Further reactions]
  dTDP-3-methyl-4-oxo-2,6-dideoxy-D-glucose <=> dTDP-3-methyl-4-oxo-2,6-dideoxy-L-allose (R08934, EC 5.1.3.-). Catalysed by 5-epimerase: rfbC.
  dTDP-4-oxo-2,6-dideoxy-D-allose <=> dTDP-4-oxo-2,6-dideoxy-L-mannose (R06433, EC 5.1.3.-). Catalysed by 5-epimerase: rfbC.
  dTDP-3-oxo-4,6-dideoxy-D-glucose => dTDP-3-amino-3,4,6-trideoxy-D-glucose. dTDP-3-oxo-4,6-dideoxy-D-glucose + L-Glutamate <=> dTDP-3-amino-3,4,6-trideoxy-D-glucose + 2-Oxoglutarate (R06426, EC 2.6.1.106). Catalysed by dTDP-3-amino-2,3,6-trideoxy-4-keto-D-glucose/dTDP-3-amino-3,4,6-trideoxy-alpha-D-glucose/dTDP-2,6-dideoxy-D-kanosamine transaminase: AORI_1500.
  dTDP-3-oxo-2,6-dideoxy-D-glucose <=> dTDP-2,6-dideoxy-D-kanosamine (R08928). Catalysed by dTDP-3-amino-2,3,6-trideoxy-4-keto-D-glucose/dTDP-3-amino-3,4,6-trideoxy-alpha-D-glucose/dTDP-2,6-dideoxy-D-kanosamine transaminase: AORI_1500.
  dTDP-6-deoxy-beta-L-talose <=> dTDP-L-rhamnose (R10279, EC 5.1.3.25). Catalysed by dTDP-L-rhamnose 4-epimerase: galE (AORI_7094).

[Modules complete in this genome]
  dTDP-L-Rha biosynthesis, Glc-1P => dTDP-L-Rha (M00793)
